# Tyrosine metabolism - Sulfuriferula nivalis
KEGG pathway sniv00350
Organism: Sulfuriferula nivalis (Prokaryotes > Bacteria > Betaproteobacteria > Sulfuriferula)
Genes are placed on KEGG's reference pathway by orthology. The organism may not use every step.
Only part of this genome's gene assignments is listed here.
Class: Metabolism > Amino acid metabolism

## Reactions
- L-Tyrosine <=> 3-(4-Hydroxyphenyl)pyruvate. L-Tyrosine + 2-Oxoglutarate <=> 3-(4-Hydroxyphenyl)pyruvate + L-Glutamate (R00734, EC 2.6.1.1, 2.6.1.9). Catalysed by aspartate aminotransferase: aspC (SFSGTM_11940); histidinol-phosphate aminotransferase: hisC (SFSGTM_08740), hisC2 (SFSGTM_13830).
- Tyramine => 4-Hydroxyphenylacetaldehyde. Tyramine + H2O + Oxygen <=> 4-Hydroxyphenylacetaldehyde + Ammonia + Hydrogen peroxide (R02382, EC 1.4.3.4). Catalysed by monoamine oxidase: SFSGTM_03820.
- Succinate semialdehyde => Succinate. Succinate semialdehyde + NAD+ + H2O <=> Succinate + NADH + H+ (R00713, EC 1.2.1.16). Catalysed by succinate-semialdehyde dehydrogenase / glutarate-semialdehyde dehydrogenase: blcA (SFSGTM_03290).
- Succinate semialdehyde => Succinate. Succinate semialdehyde + NADP+ + H2O <=> Succinate + NADPH + H+ (R00714, EC 1.2.1.16, 1.2.1.79). Catalysed by succinate-semialdehyde dehydrogenase / glutarate-semialdehyde dehydrogenase: blcA.
- Dopamine => 3,4-Dihydroxyphenylacetaldehyde. Dopamine + H2O + Oxygen <=> 3,4-Dihydroxyphenylacetaldehyde + Ammonia + Hydrogen peroxide (R04300, EC 1.4.3.4). Catalysed by monoamine oxidase: SFSGTM_03820.
- 3-Methoxytyramine => 3-Methoxy-4-hydroxyphenylacetaldehyde. 3-Methoxytyramine + H2O + Oxygen <=> 3-Methoxy-4-hydroxyphenylacetaldehyde + Hydrogen peroxide + Ammonia (R04890, EC 1.4.3.4). Catalysed by monoamine oxidase: SFSGTM_03820.
- L-Noradrenaline => 3,4-Dihydroxymandelaldehyde. L-Noradrenaline + H2O + Oxygen <=> 3,4-Dihydroxymandelaldehyde + Ammonia + Hydrogen peroxide (R02532, EC 1.4.3.4). Catalysed by monoamine oxidase: SFSGTM_03820.
- L-Normetanephrine => 3-Methoxy-4-hydroxyphenylglycolaldehyde. L-Normetanephrine + H2O + Oxygen <=> 3-Methoxy-4-hydroxyphenylglycolaldehyde + Ammonia + Hydrogen peroxide (R04893, EC 1.4.3.4). Catalysed by monoamine oxidase: SFSGTM_03820.
- L-Adrenaline => 3,4-Dihydroxymandelaldehyde. L-Adrenaline + H2O + Oxygen <=> 3,4-Dihydroxymandelaldehyde + Methylamine + Hydrogen peroxide (R02919, EC 1.4.3.4). Catalysed by monoamine oxidase: SFSGTM_03820.
- L-Metanephrine => 3-Methoxy-4-hydroxyphenylglycolaldehyde. L-Metanephrine + H2O + Oxygen <=> 3-Methoxy-4-hydroxyphenylglycolaldehyde + Hydrogen peroxide + Methylamine (R04894, EC 1.4.3.4). Catalysed by monoamine oxidase: SFSGTM_03820.
